Lipid metabolism > fatty acid biosynthesis > acetyl-CoA carboxylation > polymeric acetyl-CoA carboxylase complex > BC-BCCP-BADC subcomplex
Lactuca sativa, MapMan bin assignment (PLAZA 5.0)

Identifier: 5.1.3.2.3
Parent bin: Lipid metabolism > fatty acid biosynthesis > acetyl-CoA carboxylation > polymeric acetyl-CoA carboxylase complex
Child terms with annotated genes: Lipid metabolism > fatty acid biosynthesis > acetyl-CoA carboxylation > polymeric acetyl-CoA carboxylase complex > BC-BCCP-BADC subcomplex > biotin carboxylase subunit (BC) (1); Lipid metabolism > fatty acid biosynthesis > acetyl-CoA carboxylation > polymeric acetyl-CoA carboxylase complex > BC-BCCP-BADC subcomplex > biotin carboxyl carrier subunit (BCCP) (2); Lipid metabolism > fatty acid biosynthesis > acetyl-CoA carboxylation > polymeric acetyl-CoA carboxylase complex > BC-BCCP-BADC subcomplex > regulatory subunit (BADC) (3)

Lipid metabolism > fatty acid biosynthesis > acetyl-CoA carboxylation > polymeric acetyl-CoA carboxylase complex > BC-BCCP-BADC subcomplex > biotin carboxylase subunit (BC) (1):
Lsat_1_v5_gn_4_26601

Lipid metabolism > fatty acid biosynthesis > acetyl-CoA carboxylation > polymeric acetyl-CoA carboxylase complex > BC-BCCP-BADC subcomplex > biotin carboxyl carrier subunit (BCCP) (2):
Lsat_1_v5_gn_1_13581 Lsat_1_v5_gn_5_23241

Lipid metabolism > fatty acid biosynthesis > acetyl-CoA carboxylation > polymeric acetyl-CoA carboxylase complex > BC-BCCP-BADC subcomplex > regulatory subunit (BADC) (3):
Lsat_1_v5_gn_9_60641, Lsat_1_v5_gn_4_105921, Lsat_1_v5_gn_5_132501
